Biosynthesis of enediyne antibiotics - Austwickia sp. Fred_18-Q3-R57-64_BATAC.85v2
KEGG pathway aus01059
Organism: Austwickia sp. Fred_18-Q3-R57-64_BATAC.85v2 (Prokaryotes > Bacteria > Actinomycetota > Austwickia)
Projected from a reference pathway through KEGG orthologs, so not all of it need apply to this organism.
Class: Metabolism > Metabolism of terpenoids and polyketides

Enediyne natural products are potent antitumor antibiotics produced by a variety of Actinomycetes. Enediyne has a unique structure consisting of three building blocks: aromatic, sugar and enediyne core. The enediyne core contains two acetylenic groups conjugated to a double bond in a 9- or 10-membered ring, and it is synthesized by an iterative type I polyketide synthase and other tailoring proteins. The 10-membered enediyne such as calicheamicin also contains an allylic trisulfide group, which acts as a trigger for diradical formation. This diagram shows the biosynthesis of C-1027, maduropeptin, neocarzinostatin, kedarcidin and calicheamicin. Some aromatic moieties are synthesized via iterative type I polyketide synthases, and others are derived from chorismate and aromatic amino acids such as tyrosine and azatyrosine. Finally, the aromatic and sugar building blocks are attached to the enediyne core by acyltransferases, condensation enzymes and glucosyltransferases.

## Reactions
- (S)-beta-Tyrosyl-[pcp] => (S)-3-Chloro-beta-tyrosyl-[pcp]. (S)-beta-Tyrosyl-[pcp] + FADH2 + Cl- + Oxygen + H+ <=> (S)-3-Chloro-beta-tyrosyl-[pcp] + FAD + 2 H2O (R11368, EC 1.14.19.-). Catalysed by flavin reductase: IPK37_13705.
- (R)-2-Aza-beta-tyrosyl-[pcp] => (R)-2-Aza-3-chloro-beta-tyrosyl-[pcp]. (R)-2-Aza-beta-tyrosyl-[pcp] + FADH2 + Cl- + Oxygen + H+ <=> (R)-2-Aza-3-chloro-beta-tyrosyl-[pcp] + FAD + 2 H2O (R11393, EC 1.14.19.-). Catalysed by flavin reductase: IPK37_13705.
